Phenylalanine metabolism - Spodoptera litura (tobacco cutworm)
KEGG pathway sliu00360
Organism: Spodoptera litura (tobacco cutworm) (Eukaryotes > Animals > Insects > Lepidoptera)
Genes are placed on KEGG's reference pathway by orthology. The organism may not use every step.
Class: Metabolism > Amino acid metabolism

Reactions:
* Phenylpyruvate <=> L-Phenylalanine. L-Phenylalanine + 2-Oxoglutarate <=> Phenylpyruvate + L-Glutamate (R00694, EC 2.6.1.1, 2.6.1.5). Catalysed by tyrosine aminotransferase: 111362089, 111362092; aspartate aminotransferase, cytoplasmic: Got1 (111357748); aspartate aminotransferase, mitochondrial: Got2 (111352676).
* Phenylpyruvate => 2-Hydroxyphenylacetate. Phenylpyruvate + Oxygen <=> 2-Hydroxyphenylacetate + CO2 (R01372, EC 1.13.11.27). Catalysed by 4-hydroxyphenylpyruvate dioxygenase: 111347821, 111364920.
* Phenylacetaldehyde <=> Phenylacetic acid. Phenylacetaldehyde + NAD+ + H2O <=> Phenylacetic acid + NADH + H+ (R02536, EC 1.2.1.5). Catalysed by aldehyde dehydrogenase (NAD(P)+): 111350235.
* Phenylacetaldehyde <=> Phenylacetic acid. Phenylacetaldehyde + NADP+ + H2O <=> Phenylacetic acid + NADPH + H+ (R02537, EC 1.2.1.5). Catalysed by aldehyde dehydrogenase (NAD(P)+): 111350235.
* Phenylpyruvate <=> 2-Hydroxy-3-phenylpropenoate (R01378, EC 5.3.2.1). Catalysed by phenylpyruvate tautomerase: Mif (111359953), 111361049.
* L-Phenylalanine => Phenethylamine. L-Phenylalanine <=> Phenethylamine + CO2 (R00699, EC 4.1.1.28). Catalysed by aromatic-L-amino-acid/L-tryptophan decarboxylase: 111352315, 111352489.
* Phenethylamine <=> Phenylacetaldehyde. Phenethylamine + Oxygen + H2O <=> Phenylacetaldehyde + Ammonia + Hydrogen peroxide (R02613, EC 1.4.3.4). Catalysed by monoamine oxidase: shps (111353367).
* L-Phenylalanine => L-Tyrosine. Tetrahydrobiopterin + L-Phenylalanine + Oxygen <=> Dihydrobiopterin + L-Tyrosine + H2O (R01795, EC 1.14.16.1). Catalysed by phenylalanine-4-hydroxylase: PAH (111360757).
